Organism: Barrientosiimonas humi. Proteins placed by automatic annotation (unreviewed entries).

Sub-pathway: L-glutamate 5-semialdehyde from L-glutamate
Step 1 of 2: glutamate 5-kinase (EC 2.7.2.11). Genes: proB (FB554_1774, A0A542XCN8)
  L-glutamate + ATP = L-glutamyl 5-phosphate + ADP [RHEA:14877]
Step 2 of 2: glutamate-5-semialdehyde dehydrogenase (EC 1.2.1.41). Genes: proA (FB554_1772, A0A542XCS5)
  L-glutamate 5-semialdehyde + phosphate + NADP(+) = L-glutamyl 5-phosphate + NADPH + H(+) [RHEA:19541]

Sub-pathway: L-proline from L-glutamate 5-semialdehyde
Step 1 of 1: pyrroline-5-carboxylate reductase (EC 1.5.1.2). Genes: proC (FB554_0107, A0A542X832)
  L-proline + NAD(+) = (S)-1-pyrroline-5-carboxylate + NADH + 2 H(+) [RHEA:14105]
  L-proline + NADP(+) = (S)-1-pyrroline-5-carboxylate + NADPH + 2 H(+) [RHEA:14109]

Pathway: L-proline biosynthesis (amino-acid biosynthesis) in Barrientosiimonas humi.
